# Pentose phosphate pathway - Streptomyces seoulensis
KEGG pathway sseo00030
Organism: Streptomyces seoulensis (Prokaryotes > Bacteria > Actinomycetota > Streptomyces)
The steps and any description are KEGG's general ones. This genome's genes are matched to them by orthology.
Class: Metabolism > Carbohydrate metabolism

Pentose phosphate pathway (Pentose phosphate cycle) (module M00004, complete in this genome)
1) beta-D-Glucose 6-phosphate => D-Glucono-1,5-lactone 6-phosphate. beta-D-Glucose 6-phosphate + NADP+ <=> D-Glucono-1,5-lactone 6-phosphate + NADPH + H+ (R02736, EC 1.1.1.363, 1.1.1.49). Catalysed by glucose-6-phosphate 1-dehydrogenase: D0Z67_24390, D0Z67_28410, D0Z67_06515. Alternatively: beta-D-Glucose 6-phosphate + NAD+ <=> D-Glucono-1,5-lactone 6-phosphate + NADH + H+ (R10907, EC 1.1.1.363). Catalysed by glucose-6-phosphate 1-dehydrogenase: D0Z67_24390, D0Z67_28410, D0Z67_06515.
2) D-Glucono-1,5-lactone 6-phosphate => 6-Phospho-D-gluconate. D-Glucono-1,5-lactone 6-phosphate + H2O <=> 6-Phospho-D-gluconate (R02035, EC 3.1.1.31). Catalysed by 6-phosphogluconolactonase: pgl (D0Z67_06525); 6-phosphogluconolactonase: D0Z67_27580.
3) 6-Phospho-D-gluconate => D-Ribulose 5-phosphate. 6-Phospho-D-gluconate + NADP+ <=> D-Ribulose 5-phosphate + CO2 + NADPH + H+ (R01528, EC 1.1.1.44). Catalysed by 6-phosphogluconate dehydrogenase: gnd (D0Z67_24375), D0Z67_26095, gnd (D0Z67_14625). Alternatively: 6-Phospho-D-gluconate + NAD+ <=> D-Ribulose 5-phosphate + CO2 + NADH + H+ (R10221, EC 1.1.1.343). Catalysed by 6-phosphogluconate dehydrogenase: gnd, D0Z67_26095.
4) D-Ribulose 5-phosphate <=> D-Xylulose 5-phosphate (R01529, EC 5.1.3.1). Catalysed by ribulose-phosphate 3-epimerase: rpe (D0Z67_04240).
5) From the product of step 3: D-Ribulose 5-phosphate <=> D-Ribose 5-phosphate. D-Ribose 5-phosphate <=> D-Ribulose 5-phosphate (R01056, EC 5.3.1.6). Catalysed by ribose 5-phosphate isomerase B: D0Z67_00920, D0Z67_09560.
6) D-Ribose 5-phosphate + D-Xylulose 5-phosphate <=> Sedoheptulose 7-phosphate + D-Glyceraldehyde 3-phosphate. Sedoheptulose 7-phosphate + D-Glyceraldehyde 3-phosphate <=> D-Ribose 5-phosphate + D-Xylulose 5-phosphate (R01641, EC 2.2.1.1). Catalysed by transketolase: D0Z67_24140, D0Z67_24400, D0Z67_25025, D0Z67_25030, D0Z67_06505.
7) Sedoheptulose 7-phosphate + D-Glyceraldehyde 3-phosphate <=> D-Erythrose 4-phosphate + D-Fructose 6-phosphate (R08575, EC 2.2.1.2). Catalysed by transaldolase: D0Z67_23770, D0Z67_23800, tal (D0Z67_24395), tal (D0Z67_06510).
8) D-Erythrose 4-phosphate + D-Xylulose 5-phosphate <=> D-Fructose 6-phosphate + D-Glyceraldehyde 3-phosphate. D-Fructose 6-phosphate + D-Glyceraldehyde 3-phosphate <=> D-Erythrose 4-phosphate + D-Xylulose 5-phosphate (R01067, EC 2.2.1.1). Catalysed by transketolase: D0Z67_24140, D0Z67_24400, D0Z67_25025, D0Z67_25030, D0Z67_06505.
9) D-Fructose 6-phosphate <=> alpha-D-Glucose 6-phosphate. alpha-D-Glucose 6-phosphate <=> D-Fructose 6-phosphate (R13199, EC 5.3.1.9). Catalysed by glucose-6-phosphate isomerase: D0Z67_24380, D0Z67_06535.
10) alpha-D-Glucose 6-phosphate <=> beta-D-Glucose 6-phosphate (R02739, EC 5.3.1.9). Catalysed by glucose-6-phosphate isomerase: D0Z67_24380, D0Z67_06535.

Formaldehyde assimilation, ribulose monophosphate pathway (module M00345, partly present)
1) D-Ribulose 5-phosphate + Formaldehyde <=> D-arabino-Hex-3-ulose 6-phosphate. Reaction R05338. No gene is listed for this step.
2) D-arabino-Hex-3-ulose 6-phosphate <=> D-Fructose 6-phosphate. Reaction R05339. No gene is listed for this step.
3) D-Fructose 6-phosphate => D-Fructose 1,6-bisphosphate. ATP + D-Fructose 6-phosphate <=> ADP + D-Fructose 1,6-bisphosphate (R00756, EC 2.7.1.11). Catalysed by ATP-dependent phosphofructokinase / diphosphate-dependent phosphofructokinase: D0Z67_20250, D0Z67_03180, D0Z67_07435.
4) D-Fructose 1,6-bisphosphate <=> D-Glyceraldehyde 3-phosphate. D-Fructose 1,6-bisphosphate <=> Glycerone phosphate + D-Glyceraldehyde 3-phosphate (R01068, EC 4.1.2.13). Catalysed by fructose-bisphosphate aldolase, class II: D0Z67_02220, D0Z67_15450.

Further reactions
- 2-Dehydro-3-deoxy-6-phospho-D-gluconate <=> D-Glyceraldehyde 3-phosphate + Pyruvate (R05605, EC 4.1.2.14). Catalysed by 2-dehydro-3-deoxyphosphogluconate aldolase / (4S)-4-hydroxy-2-oxoglutarate aldolase: D0Z67_25995, D0Z67_08215.
- D-Ribose 5-phosphate <=> 5-Phospho-alpha-D-ribose 1-diphosphate. ATP + D-Ribose 5-phosphate <=> AMP + 5-Phospho-alpha-D-ribose 1-diphosphate (R01049, EC 2.7.6.1). Catalysed by ribose-phosphate pyrophosphokinase: D0Z67_27640, D0Z67_11730.
- 2-Dehydro-3-deoxy-D-gluconate => 2-Dehydro-3-deoxy-6-phospho-D-gluconate. ATP + 2-Dehydro-3-deoxy-D-gluconate <=> ADP + 2-Dehydro-3-deoxy-6-phospho-D-gluconate (R01541, EC 2.7.1.45). Catalysed by 2-dehydro-3-deoxygluconokinase: D0Z67_18550, D0Z67_25985.
- D-Fructose 6-phosphate <=> D-Fructose 1,6-bisphosphate. Diphosphate + D-Fructose 6-phosphate <=> Orthophosphate + D-Fructose 1,6-bisphosphate (R00764, EC 2.7.1.90). Catalysed by ATP-dependent phosphofructokinase / diphosphate-dependent phosphofructokinase: D0Z67_20250, D0Z67_03180, D0Z67_07435.
- D-Fructose 1,6-bisphosphate => D-Fructose 6-phosphate. D-Fructose 1,6-bisphosphate + H2O <=> D-Fructose 6-phosphate + Orthophosphate (R00762, EC 3.1.3.11). Catalysed by fructose-1,6-bisphosphatase II: glpX (D0Z67_18760).
- alpha-D-Glucose 6-phosphate <=> beta-D-Fructose 6-phosphate (R02740, EC 5.3.1.9). Catalysed by glucose-6-phosphate isomerase: D0Z67_24380, D0Z67_06535.
- D-Gluconic acid => 6-Phospho-D-gluconate. ATP + D-Gluconic acid <=> ADP + 6-Phospho-D-gluconate (R01737, EC 2.7.1.12). Catalysed by gluconokinase: D0Z67_05335.
- D-Ribose <=> D-Ribose 5-phosphate. ATP + D-Ribose <=> ADP + D-Ribose 5-phosphate (R01051, EC 2.7.1.15). Catalysed by ribokinase: rbsK (D0Z67_06980), D0Z67_10130.
- alpha-D-Ribose 1-phosphate <=> D-Ribose 5-phosphate (R01057, EC 5.4.2.2). Catalysed by phosphoglucomutase: D0Z67_28590.
- 2-Deoxy-D-ribose 5-phosphate <=> D-Glyceraldehyde 3-phosphate. 2-Deoxy-D-ribose 5-phosphate <=> D-Glyceraldehyde 3-phosphate + Acetaldehyde (R01066, EC 4.1.2.4). Catalysed by deoxyribose-phosphate aldolase: deoC (D0Z67_18255).
- Deoxyribose <=> 2-Deoxy-D-ribose 5-phosphate. 2-Deoxy-D-ribose 5-phosphate + ADP <=> Deoxyribose + ATP (R02750, EC 2.7.1.15). Catalysed by ribokinase: rbsK, D0Z67_10130.

Modules complete in this genome
- Pentose phosphate pathway (Pentose phosphate cycle) (M00004)
- PRPP biosynthesis, ribose-5P => PRPP (M00005)
- Pentose phosphate pathway, oxidative phase, glucose-6P => ribulose-5P (M00006)
- Pentose phosphate pathway, non-oxidative phase, fructose-6P => ribose-5P (M00007)
